Organism: Triticum dicoccoides
Source: MapMan bin assignment (PLAZA 5.0)

Genes assigned to this bin (4):
TRIDC2BG025830, TRIDC4BG026060, TRIDC4AG023340, TRIDC2AG022360

MapMan bin: RNA processing > pre-mRNA splicing > U2-type-intron-specific major spliceosome > U4/U6 small nuclear ribonucleoprotein particle (snRNP) > protein factor (PRPF4)
Identifier: 16.2.1.3.2
Parent bin: RNA processing > pre-mRNA splicing > U2-type-intron-specific major spliceosome > U4/U6 small nuclear ribonucleoprotein particle (snRNP)
